Organism: Salinicoccus cyprini. Proteins placed by automatic annotation (unreviewed entries).

Member: preQ1 synthase (EC 1.7.1.13). Genes: queF (FO441_11790, A0A558AQY8)
  7-aminomethyl-7-carbaguanine + 2 NADP(+) = 7-cyano-7-carbaguanine + 2 NADPH + 3 H(+) [RHEA:13409]
Member: tRNA-guanosine(34) preQ1 transglycosylase (EC 2.4.2.29). Genes: tgt (FO441_03295, A0A558AYJ3)
  7-aminomethyl-7-carbaguanine + guanosine(34) in tRNA = 7-aminomethyl-7-carbaguanosine(34) in tRNA + guanine [RHEA:24104]
Member: S-adenosylmethionine:tRNA ribosyltransferase-isomerase (EC 2.4.99.17). Genes: queA (FO441_03290, A0A558AYI5)
  7-aminomethyl-7-carbaguanosine(34) in tRNA + S-adenosyl-L-methionine = epoxyqueuosine(34) in tRNA + adenine + L-methionine + 2 H(+) [RHEA:32155]

Pathway: tRNA-queuosine biosynthesis (trna modification) in Salinicoccus cyprini.
